Organism: Sphaerimonospora thailandensis. Proteins placed by automatic annotation (unreviewed entries).

Other members. Genes: Mth01_36640 (A0A8J3R8Q6)

Pathway: UDP-alpha-D-xylose biosynthesis (nucleotide-sugar biosynthesis) in Sphaerimonospora thailandensis.
